One subsystem of EMBL GEMs Lihuaxuella thermophila DSM 46701, a genome-scale metabolic model of Lihuaxuella thermophila DSM 46701: 10 reactions and 13 genes.
The model file names no subsystems; reactions are grouped by the subsystem or pathway that their identifiers have in BiGG, VMH, KEGG or MetaCyc, so a group may be only a fragment of its pathway.

1. Oxoglutarate dehydrogenase (dihydrolipoamide S-succinyltransferase), EC 2.3.1.61
   CoA + S Succinyldihydrolipoamide -> Succinyl-CoA + Dihydrolipoamide  (cytosol)

2. Succinyl-CoA synthetase (ADP-forming), EC 6.2.1.5
   ATP + CoA + Succinate <-> ADP + Phosphate + Succinyl-CoA  (cytosol)
   Genes: WP_089973264.1 and WP_089973267.1

3. Fumarase, EC 4.2.1.2
   Fumarate + H2O <-> L-Malate  (cytosol)
   Genes: WP_089966392.1

4. Malate dehydrogenase, EC 1.1.1.37
   L-Malate + NAD+ <-> H+ + NADH + Oxaloacetate  (cytosol)
   Genes: WP_089966158.1 or WP_089966539.1 or WP_089970590.1

5. Citrate synthase, EC 2.3.3.3
   Acetyl-CoA + H2O + Oxaloacetate -> Citrate + CoA + H+  (cytosol)
   Genes: WP_089964491.1 or WP_089966156.1

6. Aconitase, EC 4.2.1.3
   Citrate <-> Isocitrate  (cytosol)
   Genes: WP_089965527.1

7. Aconitase (half-reaction B, Isocitrate hydro-lyase), EC 4.2.1.3
   Cis-Aconitate + H2O <-> Isocitrate  (cytosol)
   Genes: WP_089965527.1

8. Isocitrate dehydrogenase (NADP), EC 1.1.1.42
   Isocitrate + NADP+ <-> 2-Oxoglutarate + CO2 + NADPH  (cytosol)
   Genes: WP_089966505.1

9. Aconitase (half-reaction A, Citrate hydro-lyase), EC 4.2.1.3
   Citrate <-> Cis-Aconitate + H2O  (cytosol)
   Genes: WP_089965527.1

10. Succinate dehydrogenase, EC 1.3.5.1
   FADH2 + Fumarate -> FAD + Succinate  (cytosol)
   Genes: WP_089966386.1 and WP_089966388.1 and WP_089966390.1

Subsystem: Citric Acid Cycle